EMBL GEMs Rhodococcus tukisamuensis NBRC 100609: Carbohydrates and related molecules
Organism: Rhodococcus tukisamuensis NBRC 100609
8 reactions and 2 genes.
The model file names no subsystems; reactions are grouped by the subsystem or pathway that their identifiers have in BiGG, VMH, KEGG or MetaCyc, so a group may be only a fragment of its pathway.

reaction | equation | compartment | EC | gene rule | PMID
ALDD3: Aldehyde dehydrogenase  propanal  NAD | H2O + Nicotinamide adenine dinucleotide + Propanal => 2 H+ + Nicotinamide adenine dinucleotide - reduced + Propionate (n-C3:0) | cytosol | - | WP_072842772.1 | -
ALDD31_1: Aldehyde dehydrogenase  aminoacetaldehyde  NAD | H2O + Nicotinamide adenine dinucleotide + Aminoacetaldehyde => Glycine + H+ + Nicotinamide adenine dinucleotide - reduced | cytosol | - | WP_072842772.1 | -
ALDD6: Aldehyde dehydrogenase  hexanal  NAD | H2O + Nicotinamide adenine dinucleotide + Hexanal => 2 H+ + Hexanoate (n-C6:0) + Nicotinamide adenine dinucleotide - reduced | cytosol | 1.2.1.3, 1.2.1.36, 1.2.1.48 | WP_072842772.1 | -
BG_CELLB: Beta glucosidase  cellobiose | H2O + Cellobiose => 2 D-Glucose | extracellular space | 3.2.1.21, 3.2.1.74 | WP_072847181.1 | -
BG_MADG: Beta glucosidase  methyl alpha D glucoside | H2O + Alpha Methyl D glucoside => D-Glucose + Methanol | extracellular space | 3.2.1.21 | WP_072847181.1 | -
BG_MBDG: Beta glucosidase | H2O + Beta Methylglucoside => D-Glucose + Methanol | extracellular space | 3.2.1.21 | WP_072847181.1 | -
FORAMD | H2O + Formamide => Formate + Ammonium | cytosol | 3.5.1.49 | - | -
INSCR: Inositol catabolic reactions  lumped | ATP + 2-Inosose => ADP + Dihydroxyacetone phosphate + 2 H+ + Malonate semialdehyde | cytosol | - | - | -

Genes: WP_072842772.1, WP_072847181.1